Type X secretion system in Acidocella MX-AZ03

Genome GCF_027626035.1 (Alphaproteobacteria); 1 of 6 orthologous groups present.

- ZliS, Type X secretion system component, combines lysozyme-like N-acetylmuramidase GH108 and peptidoglycan hydrolase domains (COG3926): GT370_RS07270 (WP_008492449.1, 172 aa), GT370_RS15285 (WP_008494713.1, 170 aa)
Not found in this genome: ChiW (COG6077), ChiX (COG6078), ChiY (COG6079), ChiZ (COG6080), LydA (COG6081)
